Cysteine and methionine metabolism - Cutibacterium granulosum
KEGG pathway cgrn00270
Organism: Cutibacterium granulosum (Prokaryotes > Bacteria > Actinomycetota > Cutibacterium)
Projected from a reference pathway through KEGG orthologs, so not all of it need apply to this organism.
Class: Metabolism > Amino acid metabolism

[Cysteine biosynthesis, serine => cysteine (module M00021, complete in this genome)]
1. L-Serine <=> O-Acetyl-L-serine. L-Serine + Acetyl-CoA <=> O-Acetyl-L-serine + CoA (R00586, EC 2.3.1.30). Catalysed by serine O-acetyltransferase: cysE (4412665_01834).
2. O-Acetyl-L-serine + Hydrogen sulfide => L-Cysteine. O-Acetyl-L-serine + Hydrogen sulfide <=> L-Cysteine + Acetate (R00897, EC 2.5.1.47). Catalysed by cysteine synthase: cysK1 (4412665_00431).

[Methionine biosynthesis, aspartate => homoserine => methionine (module M00017, partly present)]
1. L-Aspartate => 4-Phospho-L-aspartate. ATP + L-Aspartate <=> ADP + 4-Phospho-L-aspartate (R00480, EC 2.7.2.4). Catalysed by aspartate kinase: lysC (4412665_00606).
2. 4-Phospho-L-aspartate => L-Aspartate 4-semialdehyde. L-Aspartate 4-semialdehyde + Orthophosphate + NADP+ <=> 4-Phospho-L-aspartate + NADPH + H+ (R02291, EC 1.2.1.11). Catalysed by aspartate-semialdehyde dehydrogenase: asd (4412665_00191).
3. L-Aspartate 4-semialdehyde <=> L-Homoserine. L-Homoserine + NAD+ <=> L-Aspartate 4-semialdehyde + NADH + H+ (R01773, EC 1.1.1.3). Catalysed by homoserine dehydrogenase: hom (4412665_01412). Alternatively: L-Homoserine + NADP+ <=> L-Aspartate 4-semialdehyde + NADPH + H+ (R01775, EC 1.1.1.3). Catalysed by homoserine dehydrogenase: hom.
4. L-Homoserine <=> O-Succinyl-L-homoserine. Succinyl-CoA + L-Homoserine <=> CoA + O-Succinyl-L-homoserine (R01777, EC 2.3.1.46). Catalysed by homoserine O-acetyltransferase/O-succinyltransferase: metX (4412665_00334).
5. O-Succinyl-L-homoserine => L-Cystathionine. Reaction R03260. No gene is listed for this step.
6. From the product of step 3: L-Homoserine => O-Phospho-L-homoserine. ATP + L-Homoserine <=> ADP + O-Phospho-L-homoserine (R01771, EC 2.7.1.39). Catalysed by homoserine kinase: thrB (4412665_01410).
7. O-Phospho-L-homoserine => L-Cystathionine. Reaction R13363. No gene is listed for this step.
8. L-Cystathionine => L-Homocysteine. Reaction R01286. No gene is listed for this step.
9. L-Homocysteine => L-Methionine. 5-Methyltetrahydropteroyltri-L-glutamate + L-Homocysteine <=> Tetrahydropteroyltri-L-glutamate + L-Methionine (R04405, EC 2.1.1.14). Catalysed by 5-methyltetrahydropteroyltriglutamate--homocysteine methyltransferase: xecA1 (4412665_00650).

[Cysteine biosynthesis, methionine => cysteine (module M00609, partly present)]
1. L-Methionine => S-Adenosyl-L-methionine. Orthophosphate + Diphosphate + S-Adenosyl-L-methionine <=> ATP + L-Methionine + H2O (R00177, EC 2.5.1.6). Catalysed by S-adenosylmethionine synthetase: metK (4412665_01317).
2. S-Adenosyl-L-methionine => S-Adenosyl-L-homocysteine. Reaction R10404. No gene is listed for this step.
3. S-Adenosyl-L-homocysteine => S-Ribosyl-L-homocysteine. S-Adenosyl-L-homocysteine + H2O <=> S-Ribosyl-L-homocysteine + Adenine (R00194, EC 3.2.2.9). Catalysed by adenosylhomocysteine nucleosidase: mtnN_2 (4412665_01273).
4. S-Ribosyl-L-homocysteine => L-Homocysteine. S-Ribosyl-L-homocysteine <=> (S)-4,5-Dihydroxypentane-2,3-dione + L-Homocysteine (R01291, EC 4.4.1.21). Catalysed by S-ribosylhomocysteine lyase: luxS (4412665_00804).
5. L-Homocysteine => L-Cystathionine. Reaction R10305. No gene is listed for this step.
6. L-Cystathionine <=> L-Cysteine. Reaction R01001. No gene is listed for this step.

[Further reactions]
5'-Methylthioadenosine => 5-Methylthio-D-ribose. 5'-Methylthioadenosine + H2O <=> Adenine + 5-Methylthio-D-ribose (R01401, EC 3.2.2.9). Catalysed by adenosylhomocysteine nucleosidase: mtnN_2.
Methanethiol => L-Methionine. O-Acetyl-L-homoserine + Methanethiol <=> L-Methionine + Acetate (R00651, EC 2.5.1.49). Catalysed by O-acetylhomoserine (thiol)-lyase: metZ (4412665_00333).
L-Homoserine => O-Acetyl-L-homoserine. Acetyl-CoA + L-Homoserine <=> CoA + O-Acetyl-L-homoserine (R01776, EC 2.3.1.31). Catalysed by homoserine O-acetyltransferase/O-succinyltransferase: metX.
O-Acetyl-L-homoserine => L-Homocysteine. O-Acetyl-L-homoserine + Hydrogen sulfide <=> L-Homocysteine + Acetate (R01287, EC 2.5.1.49). Catalysed by O-acetylhomoserine (thiol)-lyase: metZ.
O-Acetyl-L-homoserine => L-Homocysteine. O-Acetyl-L-homoserine + Thiosulfate + Thioredoxin + H+ <=> L-Homocysteine + Sulfite + Thioredoxin disulfide + Acetate (R02026). Catalysed by O-acetylhomoserine (thiol)-lyase: metZ.
2-Oxobutanoate <=> (S)-2-Aminobutanoate. (S)-2-Aminobutanoate + 2-Oxoglutarate <=> 2-Oxobutanoate + L-Glutamate (R10991, EC 2.6.1.42). Catalysed by branched-chain amino acid aminotransferase: ilvE_2 (4412665_01494).
Mercaptopyruvate => 3-Mercaptolactate. 3-Mercaptolactate + NAD+ <=> Mercaptopyruvate + NADH + H+ (R03104, EC 1.1.1.27). Catalysed by L-lactate dehydrogenase: ldh (4412665_00429), ldh2 (4412665_01011).
L-Serine => Dehydroalanine. L-Serine <=> Dehydroalanine + H2O (R00590, EC 4.3.1.17). Catalysed by L-serine dehydratase: sdaA (4412665_00741).
O-Phospho-L-serine <=> 3-Phosphonooxypyruvate. O-Phospho-L-serine + 2-Oxoglutarate <=> 3-Phosphonooxypyruvate + L-Glutamate (R04173, EC 2.6.1.52). Catalysed by phosphoserine aminotransferase: serC (4412665_00823).
3-Phosphonooxypyruvate <=> 3-Phospho-D-glycerate. 3-Phospho-D-glycerate + NAD+ <=> 3-Phosphonooxypyruvate + NADH + H+ (R01513, EC 1.1.1.95). Catalysed by D-3-phosphoglycerate dehydrogenase / 2-oxoglutarate reductase: serA (4412665_01426).
O-Phospho-L-serine => L-Cysteine. O-Phospho-L-serine + Hydrogen sulfide <=> L-Cysteine + Orthophosphate (R07274, EC 2.5.1.47). Catalysed by cysteine synthase: cysK1.
(2R)-3-Sulfolactate <=> 3-Sulfopyruvate. (2R)-3-Sulfolactate + NAD+ <=> 3-Sulfopyruvate + NADH + H+ (R07136, EC 1.1.1.37). Catalysed by malate dehydrogenase: mdh (4412665_00730).

[Modules complete in this genome]
Cysteine biosynthesis, serine => cysteine (M00021)
